Hexose metabolism in Brenneria goodwinii

Class: Carbohydrate metabolism. Proteins placed by automatic annotation (unreviewed entries).

Member: aldose 1-epimerase (EC 5.1.3.3). Genes: BN1221_00069 (A0A0G4JP56)
  alpha-D-glucose = beta-D-glucose [RHEA:10264]
